Organism: Fragaria vesca
Source: MapMan bin assignment (PLAZA 5.0)

Genes assigned to this bin (1):
- FvH4_5g23520

MapMan bin: Photosynthesis > calvin cycle > phosphoribulokinase
Identifier: 1.2.11
Parent bin: Photosynthesis > calvin cycle
